# Ptp4a1
Organism: Mus musculus (translated from human by orthology)
Identifier: Q63739
Protein name: Protein tyrosine phosphatase type IVA 1

Regulation collected from pathway and interaction resources:
1. Myc (Myc proto-oncogene protein) activates Ptp4a1 [SPIKE; PMID 17093053]
2. Wee1 (Wee1-like protein kinase) inhibits Ptp4a1 [SIGNOR; PMID 33450002]
3. Signalling regulators without a cited paper, each activates Ptp4a1: Egr1, Src [Wang]
4. Egr1 (Early growth response protein 1) induces transcription of Ptp4a1 [ENCODE-proximal, PAZAR, RegNetwork, TFactS, TRED, TRRUST, DoRothEA confidence A; PMID 9988683]
5. Foxp3 (Forkhead box protein P3) regulates transcription of Ptp4a1 [HTRIdb; PMID 20554955]
6. Binding partners, no direction known: Cnnm1 [HINT, HuRI, IntAct; PMID 27880917, 28330616, 33961781, 32296183]; Ptp4a1 [HINT, HPRD; PMID 15571731, 16142898, 18058037]; Ptp4a2 [HINT, IntAct, SPIKE; PMID 17353931, 28330616, 33961781, 36300783, 17145710]